MapMan bin: RNA biosynthesis > RNA polymerase I-dependent transcription > TFIf basal transcription factor complex > small subunit
Species: Arabidopsis thaliana
Database: MapMan bin assignment (Mercator4 X4, Ensembl Plants 39)
Identifier: 15.2.5.1
Parent bin: RNA biosynthesis > RNA polymerase I-dependent transcription > TFIf basal transcription factor complex

Genes assigned to this bin (1):
- AT5G64680 (mediator-associated protein)
